Cell cycle organisation > cytokinesis > phragmoplast disassembly
Secale cereale, MapMan bin assignment (PLAZA 5.0)

Identifier: 13.4.4
Parent bin: Cell cycle organisation > cytokinesis
Child terms with annotated genes: Cell cycle organisation > cytokinesis > phragmoplast disassembly > NACK-PQR signalling pathway (11); Cell cycle organisation > cytokinesis > phragmoplast disassembly > Katanin ATP-dependent microtubule severing complex (5)

Cell cycle organisation > cytokinesis > phragmoplast disassembly > NACK-PQR signalling pathway (11):
- GWHGASIY002340
- GWHGASIY011364
- GWHGASIY021892
- GWHGASIY022201
- GWHGASIY022954
- GWHGASIY026056
- GWHGASIY028338
- GWHGASIY028357
- GWHGASIY030989
- GWHGASIY037419
- GWHGASIY039219

Cell cycle organisation > cytokinesis > phragmoplast disassembly > Katanin ATP-dependent microtubule severing complex (5):
GWHGASIY001928, GWHGASIY011919, GWHGASIY011928, GWHGASIY015720, GWHGASIY016189
